Organism: Rattus norvegicus (translated from human by orthology)
Evidence: text mining, prediction, high-throughput screens or automatic expansion of pathway diagrams; not curated as such by hand

Text-mined or predicted regulation:
A6HC66 induces transcription of [this gene product] [ExTRI; PMID 21193390]
Twist2 (Twist-related protein 2) induces transcription of [this gene product] [ExTRI; PMID 23557174]
Transcription factors without a cited paper, each regulates transcription of [this gene product]: A0A8I5ZMQ8, Egr1, Esr1, Ets1, Foxa1, Gata3, Hnf4a, Tfap2c [PAZAR, DoRothEA confidence D]; Ehf, Hhex, Terf2 [ReMap, DoRothEA confidence D]

Target: Fbln5
Identifier: Q9WVH8
Protein name: Fibulin-5